Galactose metabolism - Herbiconiux sp. L3-i23
KEGG pathway heh00052
Organism: Herbiconiux sp. L3-i23 (Prokaryotes > Bacteria > Actinomycetota > Herbiconiux)
Projected from a reference pathway through KEGG orthologs, so not all of it need apply to this organism.
Class: Metabolism > Carbohydrate metabolism

[UDP-Gal biosynthesis, Gal => UDP-Gal (module M00554, complete in this genome)]
1) alpha-D-Galactose => alpha-D-Galactose 1-phosphate. ATP + alpha-D-Galactose <=> ADP + alpha-D-Galactose 1-phosphate (R01092, EC 2.7.1.6). Catalysed by galactokinase: galK (L3i23_25500).
2) alpha-D-Galactose 1-phosphate <=> UDP-alpha-D-galactose. UDP-glucose + alpha-D-Galactose 1-phosphate <=> D-Glucose 1-phosphate + UDP-alpha-D-galactose (R00955, EC 2.7.7.12). Catalysed by UDPglucose--hexose-1-phosphate uridylyltransferase: galT (L3i23_25490).

[UDP-Galf biosynthesis, UDP-Glc => UDP-Galf (module M01004, complete in this genome)]
1) UDP-glucose <=> UDP-alpha-D-galactose (R00291, EC 5.1.3.2). Catalysed by UDP-glucose 4-epimerase: L3i23_04500.
2) UDP-alpha-D-galactose <=> UDP-alpha-D-galactofuranose (R00505, EC 5.4.99.9). Catalysed by UDP-galactopyranose mutase: L3i23_03940.

[Further reactions]
  D-Tagatose 6-phosphate <=> D-Tagatose 1,6-bisphosphate. D-Tagatose 6-phosphate + ATP <=> D-Tagatose 1,6-bisphosphate + ADP (R03236, EC 2.7.1.11). Catalysed by ATP-dependent phosphofructokinase / diphosphate-dependent phosphofructokinase: pfkA (L3i23_00090).
  Lactose => alpha-D-Glucose + D-Galactose. Lactose + H2O <=> alpha-D-Glucose + D-Galactose (R01678, EC 3.2.1.23). Catalysed by beta-galactosidase: lacZ (L3i23_10720).
  alpha-D-Glucose <=> alpha-D-Glucose 6-phosphate. ATP + alpha-D-Glucose <=> ADP + alpha-D-Glucose 6-phosphate (R01786, EC 2.7.1.2). Catalysed by glucokinase: L3i23_08500, L3i23_11620.
  Galactan => D-Galactose. Galactan + H2O <=> D-Galactose + Galactan (R01105, EC 3.2.1.23). Catalysed by beta-galactosidase: lacZ.
  alpha-D-Galactosyl-(1->3)-1D-myo-inositol <=> D-Galactose + myo-Inositol. alpha-D-Galactosyl-(1->3)-1D-myo-inositol + H2O <=> myo-Inositol + D-Galactose (R01194, EC 3.2.1.22). Catalysed by alpha-galactosidase: L3i23_10730.
  Raffinose => Sucrose. Raffinose + H2O <=> D-Galactose + Sucrose (R01103, EC 3.2.1.22). Catalysed by alpha-galactosidase: L3i23_10730.
  Sucrose => D-Glucose + D-Fructose. Sucrose + H2O <=> D-Fructose + D-Glucose (R00801, EC 3.2.1.20). Catalysed by alpha-glucosidase: L3i23_01510, L3i23_16450.
  Melibiose => D-Galactose + D-Glucose. Melibiose + H2O <=> D-Galactose + D-Glucose (R01101, EC 3.2.1.22). Catalysed by alpha-galactosidase: L3i23_10730.
  Stachyose => D-Galactose + Raffinose. Stachyose + H2O <=> Raffinose + D-Galactose (R03634, EC 3.2.1.22). Catalysed by alpha-galactosidase: L3i23_10730.
  D-Gal alpha 1->6D-Gal alpha 1->6D-Glucose => Melibiose + D-Galactose. D-Gal alpha 1->6D-Gal alpha 1->6D-Glucose + H2O <=> D-Galactose + Melibiose (R05549, EC 3.2.1.22). Catalysed by alpha-galactosidase: L3i23_10730.
  D-Glucose 1-phosphate <=> UDP-glucose. UTP + D-Glucose 1-phosphate <=> Diphosphate + UDP-glucose (R00289, EC 2.7.7.9). Catalysed by UTP--glucose-1-phosphate uridylyltransferase: L3i23_24510.
  D-Glucose 1-phosphate <=> alpha-D-Glucose 6-phosphate (R00959, EC 5.4.2.2). Catalysed by phosphoglucomutase: L3i23_00930.
  3-beta-D-Galactosyl-sn-glycerol <=> Glycerol + D-Galactose. 3-beta-D-Galactosyl-sn-glycerol + H2O <=> D-Galactose + Glycerol (R01104, EC 3.2.1.22). Catalysed by alpha-galactosidase: L3i23_10730.
  Epimelibiose <=> D-Mannose + D-Galactose. Epimelibiose + H2O <=> D-Mannose + D-Galactose (R01329, EC 3.2.1.22). Catalysed by alpha-galactosidase: L3i23_10730.
  Melibiitol <=> D-Sorbitol + D-Galactose. Melibiitol + H2O <=> D-Sorbitol + D-Galactose (R02926, EC 3.2.1.22). Catalysed by alpha-galactosidase: L3i23_10730.

[Modules complete in this genome]
  UDP-Gal biosynthesis, Gal => UDP-Gal (M00554)
  UDP-Galf biosynthesis, UDP-Glc => UDP-Galf (M01004)
